MAPK1 (ERK2) activation

Organism: Caenorhabditis elegans
Source: Reactome R-CEL-112411; GO: ERK1 and ERK2 cascade (GO:0070371)

Inferred computationally, by protein orthology, from the curated human pathway; names of forms and residue numbers follow that pathway's proteins.

PMID: 22177953, 8131746, 15543157, 22569528

Part of: RAF-independent MAPK1/3 activation

Steps in order:

1. MAP2K2 binds MAPK1
Equation: MAPK1 (mpk-1) + Homologues of p-S,T-MAP2K2 -> p-S,T-MAP2K2:MAPK1
Compartment: cytosol
Where:
  Homologues of p-S,T-MAP2K2 = any of p-S,T-MAP2K2 (mek-2), p-S,T-MAP2K2 (mek-5)
  p-S,T-MAP2K2 (mek-2): with O-phospho-L-serine, O-phospho-L-threonine
  p-S,T-MAP2K2 (mek-5): with O-phospho-L-serine, O-phospho-L-threonine
  p-S,T-MAP2K2:MAPK1 = complex of MAPK1 (mpk-1), Homologues of p-S,T-MAP2K2
PMID: 8388392
Next: step 2

2. MAP2K2 phosphorylates MAPK1
Equation: 2 ATP + p-S,T-MAP2K2:MAPK1 -> 2 ADP + p-S,T-MAP2K2:p-T,Y-MAPK1
Compartment: cytosol
Enzyme or catalyst: p-S,T-MAP2K2:MAPK1, protein serine/threonine kinase activity (active unit: Homologues of p-S,T-MAP2K2) (EC 2.7.11.-)
Where:
  p-S,T-MAP2K2:p-T,Y-MAPK1 = complex of Homologues of p-S,T-MAP2K2, p-T185,Y187-MAPK1 (mpk-1)
  p-T185,Y187-MAPK1 (mpk-1): with O-phospho-L-threonine at 185, O4'-phospho-L-tyrosine at 187
PMID: 22177953, 8131746, 8388392
Next: step 3

3. Dissociation of p-T,Y-MAPK1:p-S,T-MAP2K2
Equation: p-S,T-MAP2K2:p-T,Y-MAPK1 -> p-T185,Y187-MAPK1 (mpk-1) + Homologues of p-S,T-MAP2K2
Compartment: cytosol
PMID: 8131746
Leads on, in another pathway, to: p-T,Y MAPKs dimerize (in Frs2-mediated activation)

Members (3): mek-2, mek-5, mpk-1